Siroheme biosynthesis in Caviibacterium pharyngocola

Class: Porphyrin-containing compound metabolism. Proteins placed by automatic annotation (unreviewed entries).

Sub-pathway: precorrin-2 from uroporphyrinogen III
Step 1 of 1: uroporphyrinogen-III C-methyltransferase (EC 2.1.1.107); sirohydrochlorin ferrochelatase (EC 4.99.1.4); precorrin-2 dehydrogenase (EC 1.3.1.76). Genes: cobA (CVP04_00270, A0A2M8RZ87)
  uroporphyrinogen III + 2 S-adenosyl-L-methionine = precorrin-2 + 2 S-adenosyl-L-homocysteine + H(+) [RHEA:32459]
  siroheme + 2 H(+) = sirohydrochlorin + Fe(2+) [RHEA:24360]
  precorrin-2 + NAD(+) = sirohydrochlorin + NADH + 2 H(+) [RHEA:15613]
